One subsystem of EMBL GEMs Truepera radiovictrix DSM 17093, a genome-scale metabolic model of Truepera radiovictrix DSM 17093: 23 reactions and 22 genes.
The model file names no subsystems; reactions are grouped by the subsystem or pathway that their identifiers have in BiGG, VMH, KEGG or MetaCyc, so a group may be only a fragment of its pathway.

reaction | equation | compartment | EC | gene rule | PMID
Adenylosuccinate synthase | L-Aspartate + GTP + IMP → N6-(1,2-Dicarboxyethyl)-AMP + GDP + 2 H+ + Phosphate | cytosol | 6.3.4.4 | WP_013177248.1 | -
Adenylsuccinate lyase | N6-(1,2-Dicarboxyethyl)-AMP ⇌ AMP + Fumarate | cytosol | 4.3.2.2 | WP_013178923.1 | -
Adenylosuccinate lyase | (S)-2-[5-Amino-1-(5-phospho-D-ribosyl)imidazole-4-carboxamido]succinate ⇌ 5-Amino-1-(5-Phospho-D-ribosyl)imidazole-4-carboxamide + Fumarate | cytosol | 4.3.2.2 | WP_013178923.1 | -
Phosphoribosylaminoimidazolecarboxamide formyltransferase | 10-Formyltetrahydrofolate + 5-Amino-1-(5-Phospho-D-ribosyl)imidazole-4-carboxamide ⇌ 5-Formamido-1-(5-phospho-D-ribosyl)imidazole-4-carboxamide + 5,6,7,8-Tetrahydrofolate | cytosol | 2.1.2.3 | WP_013176599.1 | -
IMP cyclohydrolase | H2O + IMP ⇌ 5-Formamido-1-(5-phospho-D-ribosyl)imidazole-4-carboxamide | cytosol | 3.5.4.10 | WP_013176599.1 | -
Phosphoribosylglycinamide formyltransferase | 10-Formyltetrahydrofolate + N1-(5-Phospho-D-ribosyl)glycinamide ⇌ N2-Formyl-N1-(5-phospho-D-ribosyl)glycinamide + H+ + 5,6,7,8-Tetrahydrofolate | cytosol | 2.1.2.2 | WP_013179065.1 | -
Phosphoribosylformylglycinamidine synthase | ATP + N2-Formyl-N1-(5-phospho-D-ribosyl)glycinamide + L-Glutamine + H2O → ADP + 2-(Formamido)-N1-(5-phospho-D-ribosyl)acetamidine + L-Glutamate + H+ + Phosphate | cytosol | 6.3.5.3 | WP_013178041.1 or WP_013178042.1 | -
Phosphoribosylaminoimidazole synthase | ATP + 2-(Formamido)-N1-(5-phospho-D-ribosyl)acetamidine → ADP + 5-amino-1-(5-phospho-D-ribosyl)imidazole + 2 H+ + Phosphate | cytosol | 6.3.3.1 | WP_013178075.1 | -
Phosphoribosylaminoimidazole carboxylase | 5-amino-1-(5-phospho-D-ribosyl)imidazole + ATP + Bicarbonate → 5-phosphoribosyl-5-carboxyaminoimidazole + ADP + H+ + Phosphate | cytosol | 6.3.4.18 | - | -
Phosphoribosylaminoimidazole carboxylase (mutase rxn) | 5-amino-1-(5-phospho-D-ribosyl)imidazole-4-carboxylate ⇌ 5-phosphoribosyl-5-carboxyaminoimidazole | cytosol | 5.4.99.18 | WP_013177527.1 | -
Aspartate carbamoyltransferase | L-Aspartate + Carbamoyl phosphate → N-Carbamoyl-L-aspartate + H+ + Phosphate | cytosol | 2.1.3.2 | WP_013177149.1 | -
Dihydroorotase | (S)-Dihydroorotate + H2O ⇌ N-Carbamoyl-L-aspartate + H+ | cytosol | 3.5.2.3 | WP_013177148.1 | -
CTP synthase (glutamine) | ATP + L-Glutamine + H2O + UTP → ADP + CTP + L-Glutamate + 2 H+ + Phosphate | cytosol | 6.3.4.2 | WP_013178433.1 | -
Dihydoorotic acid dehydrogenase (quinone8) | (S)-Dihydroorotate + Ubiquinone-8 → Orotate + Ubiquinol-8 | cytosol | - | WP_013179166.1 | -
Orotate phosphoribosyltransferase | Orotidine 5'-phosphate + Diphosphate ⇌ Orotate + 5-Phospho-alpha-D-ribose 1-diphosphate | cytosol | 2.4.2.10 | WP_041947187.1 or WP_049772942.1 | -
Glutamine phosphoribosyldiphosphate amidotransferase | L-Glutamine + H2O + 5-Phospho-alpha-D-ribose 1-diphosphate → L-Glutamate + Diphosphate + 5-Phospho-beta-D-ribosylamine | cytosol | 2.4.2.14 | WP_013178040.1 | -
Phosphoribosylglycinamide synthase | ATP + Glycine + 5-Phospho-beta-D-ribosylamine ⇌ ADP + N1-(5-Phospho-D-ribosyl)glycinamide + H+ + Phosphate | cytosol | 6.3.4.13 | WP_013179066.1 | -
Dihydroorotic acid (menaquinone-8) | (S)-Dihydroorotate + Menaquinone 8 → Menaquinol 8 + Orotate | cytosol | - | WP_013179166.1 | -
IMP dehydrogenase | H2O + IMP + NAD+ → H+ + NADH + Xanthosine 5'-phosphate | cytosol | 1.1.1.205 | WP_013176920.1 or WP_013177873.1 or WP_013178277.1 | -
GMP synthase | ATP + Ammonium + Xanthosine 5'-phosphate → AMP + GMP + 2 H+ + Diphosphate | cytosol | 6.3.5.2 | WP_013178736.1 | -
GMP synthase | ATP + L-Glutamine + H2O + Xanthosine 5'-phosphate → AMP + L-Glutamate + GMP + 2 H+ + Diphosphate | cytosol | 6.3.5.2 | WP_013178736.1 | -
Orotidine-5'-phosphate decarboxylase | H+ + Orotidine 5'-phosphate → CO2 + UMP | cytosol | 4.1.1.23 | WP_013177320.1 | -
Phosphoribosylaminoimidazolesuccinocarboxamide synthase | 5-amino-1-(5-phospho-D-ribosyl)imidazole-4-carboxylate + L-Aspartate + ATP → (S)-2-[5-Amino-1-(5-phospho-D-ribosyl)imidazole-4-carboxamido]succinate + ADP + H+ + Phosphate | cytosol | 6.3.2.6 | WP_013178921.1 | -

Genes: WP_013178923.1, WP_013177248.1, WP_013176599.1, WP_013177527.1, WP_013177149.1, WP_013178433.1, WP_013179166.1, WP_013177148.1, WP_013179065.1, WP_013178040.1, WP_013178736.1, WP_013176920.1, WP_013177873.1, WP_013178277.1, WP_013177320.1, WP_041947187.1, WP_049772942.1, WP_013179066.1, WP_013178075.1, WP_013178921.1, WP_013178041.1, WP_013178042.1

Subsystem: Purine and Pyrimidine Biosynthesis